Organism: Candidatus Pantoea soli. Proteins placed by automatic annotation (unreviewed entries).

Member: pyruvate, water dikinase (EC 2.7.9.2). Genes: D8B20_07660 (A0A518XC57)
  pyruvate + ATP + H2O = phosphoenolpyruvate + AMP + phosphate + 2 H(+) [RHEA:11364]
Member: glucose-6-phosphate isomerase (EC 5.3.1.9). Genes: pgi (D8B20_01140, A0A518XHK1)
  alpha-D-glucose 6-phosphate = beta-D-fructose 6-phosphate [RHEA:11816]
Member: triose-phosphate isomerase (EC 5.3.1.1). Genes: D8B20_08315 (A0A518XCH3), tpiA (D8B20_16850, A0A518XGW4)
  D-glyceraldehyde 3-phosphate = dihydroxyacetone phosphate [RHEA:18585]
Member: phosphoenolpyruvate carboxykinase (ATP) (EC 4.1.1.49). Genes: pckA (D8B20_16100, A0A518XGU6)
  oxaloacetate + ATP = phosphoenolpyruvate + ADP + CO2 [RHEA:18617]

Pathway: gluconeogenesis (carbohydrate biosynthesis) in Candidatus Pantoea soli.
